# Protein modification > cysteine disulfide formation > endoplasmic reticulum > protein disulfide isomerase (PDI-B)

Organism: Vanilla planifolia
Source: MapMan bin assignment (PLAZA 5.0)

Genes assigned to this bin (1):
- HPP92_019370

Identifier: 18.12.1.3
Parent bin: Protein modification > cysteine disulfide formation > endoplasmic reticulum
